ABC transporters - Methanobacterium lacus
KEGG pathway mel02010
Organism: Methanobacterium lacus (Prokaryotes > Archaea > Methanobacteriota > Methanobacterium)
Genes are placed on KEGG's reference pathway by orthology. The organism may not use every step.
Class: Environmental Information Processing > Membrane transport

## Interactions and regulation (reference wiring, genes placed by orthology)
* Orthophosphate is linked to the complex of Metbo_0480 [pstB] + Metbo_0479 [pstA] + Metbo_0478 [pstC] + Metbo_0477 [pstS]/Metbo_1594 [pstS] (relation type not given).
* Molybdate/Tungstate is linked to the complex of Metbo_1092 [wtpC] + Metbo_1093 [wtpB] + Metbo_2504 [wtpA] (relation type not given).
* Lipopolysaccharide is linked to the complex of Metbo_0901 [wzt] + Metbo_0902 [wzm] (relation type not given).
* Alkanesulfonate is linked to the complex of Metbo_1660 [ssuB] + Metbo_1661 [ssuC] + Metbo_1662 [ssuA]/Metbo_1889 [ssuA] (relation type not given).
* Zinc cation is linked to the complex of Metbo_1703 [znuC] + Metbo_1704 [znuB] + Metbo_1702 [znuA] (relation type not given).
* Cobalt ion is linked to the complex of Metbo_0074 [cbiQ]/Metbo_0754 [cbiQ] + Metbo_0072 [cbiM]/Metbo_0752 [cbiM] + Metbo_1971 [cbiO] + Metbo_0753 [cbiN]/Metbo_0073 [cbiN] (relation type not given).
* Nickel is linked to the complex of Metbo_0074 [cbiQ]/Metbo_0754 [cbiQ] + Metbo_0072 [cbiM]/Metbo_0752 [cbiM] + Metbo_1971 [cbiO] (relation type not given).
* Biotin is linked to Metbo_2326 [bioY] (relation type not given).
* Biotin is linked to Metbo_2326 [bioY] (relation type not given).

## Genes
* Metbo_2504: extracellular solute-binding protein family 1 [K15495]
* Metbo_1093: ABC-type transporter, integral membrane subunit [K15496]
* Metbo_1092: Polyamine-transporting ATPase [K15497; EC 7.3.2.5, 7.3.2.6]
* Metbo_1662: aliphatic sulfonates family ABC transporter, periplasmic ligand-binding protein [K15553]
* Metbo_1889: ABC-type transporter, periplasmic subunit family 3 [K15553]
* Metbo_1661: ABC-type transporter, integral membrane subunit [K15554]
* Metbo_1660: Taurine-transporting ATPase [K15555; EC 7.6.2.14]
* Metbo_0477: phosphate binding protein [K02040]
* Metbo_1594: phosphate binding protein [K02040]
* Metbo_0478: phosphate ABC transporter, inner membrane subunit PstC [K02037]
* Metbo_0479: phosphate ABC transporter, inner membrane subunit PstA [K02038]
* Metbo_0480: phosphate ABC transporter, ATPase subunit [K02036; EC 7.3.2.1]
* Metbo_1702: ABC-type metal ion transporter, periplasmic subunit [K09815]
* Metbo_1704: ABC-type transporter, integral membrane subunit [K09816]
* Metbo_1703: Phosphonate-transporting ATPase [K09817; EC 7.2.2.20]
* Metbo_0753: cobalt transport protein [K02009]
* Metbo_0073: cobalt transport protein CbiN [K02009]
* Metbo_0072: cobalamin (vitamin B12) biosynthesis CbiM protein [K02007]
* Metbo_0752: cobalamin biosynthesis protein CbiM [K02007]
* Metbo_0074: cobalt ABC transporter, inner membrane subunit CbiQ [K02008]
* Metbo_0754: cobalt ABC transporter, inner membrane subunit CbiQ [K02008]
* Metbo_1971: cobalt ABC transporter, ATPase subunit [K02006]
* Metbo_2326: BioY protein [K03523]
* Metbo_0902: ABC-2 type transporter [K09690]
* Metbo_0901: Teichoic-acid-transporting ATPase [K09691; EC 7.5.2.14]
